# Inositol phosphate metabolism - Burkholderia oklahomensis EO147
KEGG pathway bok00562
Organism: Burkholderia oklahomensis EO147 (Prokaryotes > Bacteria > Betaproteobacteria > Burkholderia)
Projected from a reference pathway through KEGG orthologs, so not all of it need apply to this organism.
Class: Metabolism > Carbohydrate metabolism

## Reactions
- 1D-myo-Inositol 3-phosphate => myo-Inositol. 1D-myo-Inositol 3-phosphate + H2O <=> myo-Inositol + Orthophosphate (R01187, EC 3.1.3.25). Catalysed by myo-inositol-1(or 4)-monophosphatase: DM82_1852.
- 1-Phosphatidyl-D-myo-inositol => Inositol 1-phosphate. 1-Phosphatidyl-D-myo-inositol + H2O <=> Inositol 1-phosphate + 1,2-Diacyl-sn-glycerol (R03332, EC 3.1.4.3). Catalysed by phospholipase C: DM82_3559, DM82_1069, DM82_3532, DM82_4882, DM82_5487, DM82_2018.
- Inositol 1-phosphate => myo-Inositol. Inositol 1-phosphate + H2O <=> myo-Inositol + Orthophosphate (R01185, EC 3.1.3.25). Catalysed by myo-inositol-1(or 4)-monophosphatase: DM82_1852.
- myo-Inositol <=> 2,4,6/3,5-Pentahydroxycyclohexanone. myo-Inositol + NAD+ <=> 2,4,6/3,5-Pentahydroxycyclohexanone + NADH + H+ (R01183, EC 1.1.1.18). Catalysed by myo-inositol 2-dehydrogenase / D-chiro-inositol 1-dehydrogenase: DM82_953, DM82_954.
- 2,4,6/3,5-Pentahydroxycyclohexanone <=> 3D-3,5/4-Trihydroxycyclohexane-1,2-dione. 2,4,6/3,5-Pentahydroxycyclohexanone <=> 3D-3,5/4-Trihydroxycyclohexane-1,2-dione + H2O (R02782, EC 4.2.1.44). Catalysed by inosose dehydratase: DM82_946.
- 3D-3,5/4-Trihydroxycyclohexane-1,2-dione => 5-Deoxy-D-glucuronate. 3D-3,5/4-Trihydroxycyclohexane-1,2-dione + H2O <=> 5-Deoxy-D-glucuronate (R08603, EC 3.7.1.22). Catalysed by 3D-(3,5/4)-trihydroxycyclohexane-1,2-dione acylhydrolase (decyclizing): DM82_947.
- 5-Deoxy-D-glucuronate <=> 2-Deoxy-5-keto-D-gluconic acid (R08503, EC 5.3.1.30). Catalysed by 5-deoxy-glucuronate isomerase: DM82_945.
- 2-Deoxy-5-keto-D-gluconic acid => 2-Deoxy-5-keto-D-gluconic acid 6-phosphate. 2-Deoxy-5-keto-D-gluconic acid + ATP <=> 2-Deoxy-5-keto-D-gluconic acid 6-phosphate + ADP (R05661, EC 2.7.1.92). Catalysed by 5-dehydro-2-deoxygluconokinase: DM82_948.
- 3-Oxopropanoate => Acetyl-CoA. 3-Oxopropanoate + CoA + NAD+ <=> Acetyl-CoA + CO2 + NADH + H+ (R00705, EC 1.2.1.18, 1.2.1.27). Catalysed by malonate-semialdehyde dehydrogenase (acetylating) / methylmalonate-semialdehyde dehydrogenase: mmsA (DM82_3145), mmsA (DM82_4714), mmsA (DM82_4845).
- 3-Oxopropanoate => Acetyl-CoA. 3-Oxopropanoate + CoA + NADP+ <=> Acetyl-CoA + CO2 + NADPH + H+ (R00706, EC 1.2.1.18). Catalysed by malonate-semialdehyde dehydrogenase (acetylating) / methylmalonate-semialdehyde dehydrogenase: mmsA.
- Glycerone phosphate => D-Glyceraldehyde 3-phosphate. D-Glyceraldehyde 3-phosphate <=> Glycerone phosphate (R01015, EC 5.3.1.1). Catalysed by triosephosphate isomerase (TIM): tpiA (DM82_622).
- myo-Inositol 4-phosphate => myo-Inositol. myo-Inositol 4-phosphate + H2O <=> myo-Inositol + Orthophosphate (R01186, EC 3.1.3.25). Catalysed by myo-inositol-1(or 4)-monophosphatase: DM82_1852.
- D-Glucose 6-phosphate <=> 1D-myo-Inositol 3-phosphate (R07324, EC 5.5.1.4). Catalysed by myo-inositol-1-phosphate synthase: ino1 (DM82_6366).
- 1D-chiro-Inositol <=> 1-Keto-D-chiro-inositol. 1D-chiro-Inositol + NAD+ <=> 1-Keto-D-chiro-inositol + NADH + H+ (R09951, EC 1.1.1.369). Catalysed by myo-inositol 2-dehydrogenase / D-chiro-inositol 1-dehydrogenase: DM82_953, DM82_954.
- scyllo-Inositol <=> 2,4,6/3,5-Pentahydroxycyclohexanone. scyllo-Inositol + NADP+ <=> 2,4,6/3,5-Pentahydroxycyclohexanone + NADPH + H+ (R09954, EC 1.1.1.-). Catalysed by scyllo-inositol 2-dehydrogenase (NADP+): DM82_1078.

## Other genes on the map
- DM82_3533: phosphoesterase family protein [K21302; EC 3.1.3.64]
